# Taurine and hypotaurine metabolism - Astyanax mexicanus (Mexican tetra)
KEGG pathway amex00430
Organism: Astyanax mexicanus (Mexican tetra) (Eukaryotes > Animals > Fishes > Characiformes)
Derived from the reference map by orthology, which does not show that the pathway is active here.
Class: Metabolism > Metabolism of other amino acids

## Reactions
L-Cysteine => 3-Sulfino-L-alanine. L-Cysteine + Oxygen <=> 3-Sulfino-L-alanine (R00893, EC 1.13.11.20). Catalysed by cysteine dioxygenase: cdo1 (103041926).
L-Cysteate => Taurine. L-Cysteate <=> Taurine + CO2 (R01682, EC 4.1.1.15, 4.1.1.29). Catalysed by glutamate decarboxylase: gad2 (103032332), gad1a (103027950), gad1b (103023147), gad3 (103030265); sulfinoalanine decarboxylase / aspartate 1-decarboxylase: csad (103022012).
Taurine => 5-L-Glutamyl-taurine. (5-L-Glutamyl)-peptide + Taurine <=> Peptide + 5-L-Glutamyl-taurine (R01687, EC 2.3.2.2). Catalysed by gamma-glutamyltranspeptidase / glutathione hydrolase: 103022494, si:ch73-337l15.2 (103026045), 103032290; gamma-glutamyltranspeptidase / glutathione hydrolase / leukotriene-C4 hydrolase: ggt5b (103046599), ggt5a (103031291), ggt1a (103031919), ggt1b (103029848).
3-Sulfino-L-alanine => Hypotaurine. 3-Sulfino-L-alanine <=> Hypotaurine + CO2 (R02466, EC 4.1.1.15, 4.1.1.29). Catalysed by glutamate decarboxylase: gad2, gad1a, gad1b, gad3; sulfinoalanine decarboxylase / aspartate 1-decarboxylase: csad.
Hypotaurine => Taurine. Hypotaurine + NADPH + H+ + Oxygen <=> Taurine + NADP+ + H2O (R12959, EC 1.8.1.-). Catalysed by dimethylaniline monooxygenase (N-oxide forming) / hypotaurine monooxygenase: si:dkey-239i20.4 (103025553), 103024186.
Cysteamine => Hypotaurine. Cysteamine + Oxygen <=> Hypotaurine (R02467, EC 1.13.11.19). Catalysed by cysteamine dioxygenase: adob (103032129), adoa (103046195).

## Compounds on the reference map, across all species
Pyruvate; Acetyl-CoA; L-Glutamate; 2-Oxoglutarate; Acetate; L-Alanine; Acetaldehyde; Sulfite; L-Cysteine; Acetyl phosphate; Taurine; L-Cysteate; Hypotaurine; Sulfoacetaldehyde; 3-Sulfino-L-alanine; Cysteamine; Taurocyamine; N-Phosphotaurocyamine; Taurocholate; 2-Hydroxyethanesulfonate; 5-L-Glutamyl-taurine; Aminoacetaldehyde; Sulfoacetate; Sulfoacetyl-CoA

## Related pathways
Cysteine and methionine metabolism; Glutathione metabolism; Pyruvate metabolism; Sulfur metabolism
